Organism: Candidatus Peregrinibacteria bacterium, genome GCA_016699145.1 (Other_Bacteria); 1 of 14 orthologous groups of one pathway present.

- GlnS, Glutamyl-tRNA synthetase (COG0008; EC 6.1.1.17): IPG41_02625 (QQR55425.1, 481 aa)
Not found in this genome: HemA (COG0373), HemL (COG0001), HemB (COG0113), HemC (COG0181), HemD (COG1587), HemE (COG0407), HemF (COG0408), HemN (COG0635), FldA (COG0716), HemY (COG1232), HemJ (COG1981), HemH (COG0276), CysG2 (COG1648)

Pathway or system: Heme biosynthesis.
